Target: Ereg
Organism: Rattus norvegicus (translated from human by orthology)
Identifier: Q9Z0L5
Protein name: Proepiregulin

Regulation collected from pathway and interaction resources:
1. Egfr acts on Ereg [BioGRID, CellCall, CellPhoneDB, HINT, HPRD, IntAct, PhosphoPoint; PMID 36202915, 9419975, 28988771, 35140400, 36781849]
2. Adam17 activates Ereg [SIGNOR; PMID 26284334]
3. Erbb4 acts on Ereg [CellCall, HPRD, PhosphoPoint; PMID 9419975]
4. Nfil3 (Nuclear factor interleukin-3-regulated protein) represses transcription of Ereg [ExTRI, NTNU.Curated, TRRUST, DoRothEA confidence D; PMID 1620116, 21212137]
5. A0A0G2JSI8 regulates transcription of Ereg [HTRIdb; PMID 20610535]
6. A6HB98 induces transcription of Ereg [ExTRI, GEREDB, Pavlidis2021; PMID 16192470]
7. A6HYX1 represses transcription of Ereg [ExTRI, TRRUST, DoRothEA confidence D; PMID 23074094]
8. Bcl6 represses transcription of Ereg [ExTRI, NTNU.Curated; PMID 23074094]
9. Ets1 induces transcription of Ereg [ExTRI, NTNU.Curated; PMID 18948081]
10. Sp1 (Transcription factor Sp1) induces transcription of Ereg [ExTRI, NTNU.Curated; PMID 12446600]
11. Sp3 induces transcription of Ereg [ExTRI, NTNU.Curated; PMID 12446600]
12. Wt1 induces transcription of Ereg [TRRUST, DoRothEA confidence D; PMID 17430890]
13. Binding partners, no direction known: Safb [Cui2007, Wang]